Integrated stress response (ISR) signaling pathway - Methylobacterium fujisawaense
KEGG pathway mfuj04156
Organism: Methylobacterium fujisawaense (Prokaryotes > Bacteria > Alphaproteobacteria > Methylobacterium)
Genes are placed on KEGG's reference pathway by orthology. The organism may not use every step.
Only part of this genome's gene assignments is listed here.
Class: Cellular Processes > Cell growth and death

## Genes
- dnaK (ABC766_09100): molecular chaperone DnaK [K04043]
- dnaK (ABC766_19775): molecular chaperone DnaK [K04043]
- groL (ABC766_06600): chaperonin GroEL [K04077; EC 5.6.1.7]
- groL (ABC766_09040): chaperonin GroEL [K04077; EC 5.6.1.7]
- groL (ABC766_18620): chaperonin GroEL [K04077; EC 5.6.1.7]
- htpG (ABC766_12080): molecular chaperone HtpG [K04079]
- ABC766_30210: gamma-glutamylcyclotransferase [K07232; EC 4.3.2.7]
